Organism: Vaccinium macrocarpon
Source: MapMan bin assignment (PLAZA 5.0)

Genes assigned to this bin (1):
- vmacro14742

MapMan bin: Protein modification > lipidation > glycophosphatidylinositol (GPI) anchor addition > GPI transamidase complex > component PIG-S
Identifier: 18.3.4.2.2
Parent bin: Protein modification > lipidation > glycophosphatidylinositol (GPI) anchor addition > GPI transamidase complex
